Glutathione metabolism in Tolypocladium paradoxum

Class: Sulfur metabolism. Proteins placed by automatic annotation (unreviewed entries).

Member: glutathione gamma-glutamate hydrolase (EC 3.4.19.13); gamma-glutamyltransferase (EC 2.3.2.2). Genes: TPAR_07754 (A0A2S4KPA8)
  an S-substituted glutathione + H2O = an S-substituted L-cysteinylglycine + L-glutamate [RHEA:59468]
  glutathione + H2O = L-cysteinylglycine + L-glutamate [RHEA:28807]
  an N-terminal (5-L-glutamyl)-[peptide] + an alpha-amino acid = 5-L-glutamyl amino acid + an N-terminal L-alpha-aminoacyl-[peptide] [RHEA:23904]
